D-alanine biosynthesis in Planococcus versutus

Class: Amino-acid biosynthesis. Proteins placed by automatic annotation (unreviewed entries).

Sub-pathway: D-alanine from L-alanine
Step 1 of 1: alanine racemase (EC 5.1.1.1). Genes: I858_005215 (A0A1B1RZQ4)
  L-alanine = D-alanine [RHEA:20249]
